Gut microbiome atlas model msp_0604: Reactions with no subsystem (part 3 of 3)
Organism: Dorea sp. CAG:105 (metagenomic species pangenome msp_0604)
483 reactions.

326. D-Galactosyl-N-acetyl-D-galactosaminyl-(N-acetylneuraminyl)-D-, EC 3.2.1.23
   H2O + GM1 -> Galactose + GM2  (cytosol)

327. Cyanoglycoside glucohydrolase, EC 3.2.1.21
   H2O + Cyanoglycoside -> D-Glucose + Cyanohydrin  (cytosol)

328. rxn06889, EC 1.1.1.1
   cis-3-Chloro-2-propene-1-ol -> 2 H+ + cis-3-Chloroallyl aldehyde  (cytosol)

329. rubredoxin:superoxide oxidoreductase, EC 1.15.1.2
   2 H+ + O2- + Reduced rubredoxin <-> H2O2 + Oxidized rubredoxin  (cytosol)

330. rxn07056, EC 3.5.1.1, 3.5.1.2, 3.5.1.3, 3.5.1.4, 3.5.1.5, 3.5.1.6, 3.5.1.12, 3.5.1.19, 3.5.1.20, 3.5.1.29, 3.5.1.30, 3.5.1.35, 3.5.1.38, 3.5.1.42, 3.5.1.43, 3.5.1.44
   H2O + Amide -> NH3 + Carboxylic acid  (cytosol)

331. rxn07059, EC 3.5.3.5, 3.5.3.6, 3.5.3.9, 3.5.3.12, 3.5.3.13
   NH3 + Amide -> H2O + H+ + Amidines  (cytosol)

332. alpha-D-glucuronate:N-acetyl-beta-D-galactosaminyl-(1->4)-beta-D-, EC 2.4.1.226
   UDPglucuronate + N-Acetyl-beta-D-galactosaminyl-(1->4)-beta-D- glucuronosylproteoglycan <-> UDP + beta-D-Glucuronosyl-(1->3)-N-acetyl-beta-D-galactosaminyl-(1->4)- beta-D-glucuronosylproteoglycan  (cytosol)

333. FAD AMP-lyase (cyclic-FMN-forming), EC 4.6.1.15
   AMP + Riboflavin cyclic-4',5'-phosphate -> FAD  (cytosol)

334. rxn07846, EC 4.6.1.-
   2 GTP <-> 2 PPi + cdiGMP  (cytosol)

335. 3-oxoacyl-[acyl-carrier-protein] reductase (n-C4:0), EC 1.1.1.100
   NADPH + H+ + Acetoacetyl-ACP -> NADP + (R)-3-Hydroxyacyl-[acyl-carrier protein]  (cytosol)

336. 3-oxoacyl-[acyl-carrier-protein] synthase (n-C12:1), EC 2.3.1.41
   H+ + Malonyl-acyl-carrierprotein- + cis-dec-3-enoyl-[acyl-carrier protein] -> CO2 + ACP + 3-oxo-cis-dodec-5-enoyl-[acyl-carrier protein]  (cytosol)

337. 3-oxoacyl-[acyl-carrier-protein] reductase (n-C12:1), EC 1.1.1.100
   NADPH + H+ + 3-oxo-cis-dodec-5-enoyl-[acyl-carrier protein] -> NADP + (R)-3-hydroxy-cis-dodec-5-enoyl-[acyl-carrier protein]  (cytosol)

338. 3-oxoacyl-[acyl-carrier-protein] synthase (n-C18:0), EC 2.3.1.41
   H+ + Malonyl-acyl-carrierprotein- + Palmitoyl-ACP -> CO2 + ACP + 3-Oxooctadecanoyl-[acyl-carrier protein]  (cytosol)

339. 3-oxoacyl-[acyl-carrier-protein] reductase (n-C18:0), EC 1.1.1.100
   NADPH + H+ + 3-Oxooctadecanoyl-[acyl-carrier protein] -> NADP + R-3-Hydroxyoctadecanoyl-acyl-carrierprotein-  (cytosol)

340. Arbutin 6-phosphate glucohydrolase, EC 3.2.1.86
   H2O + Arbutin-6P -> D-glucose-6-phosphate + Quinol  (cytosol)

341. 4-amino-2-methyl-5-phosphomethylpyrimidine synthetase
   H2O + NAD + AIR -> NADH + 2 Formate + 4 H+ + 4-Amino-5-phosphomethyl-2-methylpyrimidine  (cytosol)

342. Biotin synthase, EC 2.8.1.6
   S-Adenosyl-L-methionine + S + Dethiobiotin -> L-Methionine + H+ + BIOT + 5'-Deoxyadenosine  (cytosol)

343. diacylglycerol kinase (n-C12:0), EC 2.7.1.107
   ATP + 1,2-Diacyl-sn-glycerol didodecanoyl -> ADP + 1,2-didodecanoyl-sn-glycerol 3-phosphate  (cytosol)

344. diacylglycerol kinase (n-C14:0), EC 2.7.1.107
   ATP + 1,2-Diacyl-sn-glycerol ditetradecanoyl -> ADP + 1,2-ditetradecanoyl-sn-glycerol 3-phosphate  (cytosol)

345. diacylglycerol kinase (n-C14:1), EC 2.7.1.107
   ATP + 1,2-Diacyl-sn-glycerol ditetradec-7-enoyl -> ADP + 1,2-ditetradec-7-enoyl-sn-glycerol 3-phosphate  (cytosol)

346. diacylglycerol kinase (n-C16:0), EC 2.7.1.107
   ATP + 1,2-Diacyl-sn-glycerol dihexadecanoyl -> ADP + 1,2-dihexadecanoyl-sn-glycerol 3-phosphate  (cytosol)

347. diacylglycerol kinase (n-C16:1), EC 2.7.1.107
   ATP + 1,2-Diacyl-sn-glycerol dihexadec-9-enoyl -> ADP + 1,2-dihexadec-9-enoyl-sn-glycerol 3-phosphate  (cytosol)

348. diacylglycerol kinase (n-C18:0), EC 2.7.1.107
   ATP + 1,2-Diacyl-sn-glycerol dioctadecanoyl -> ADP + 1,2-dioctadecanoyl-sn-glycerol 3-phosphate  (cytosol)

349. diacylglycerol kinase (n-C18:1), EC 2.7.1.107
   ATP + 1,2-Diacyl-sn-glycerol dioctadec-11-enoyl -> ADP + 1,2-dioctadec-11-enoyl-sn-glycerol 3-phosphate  (cytosol)

350. enoyl-[acyl-carrier-protein] reductase (NADH) (n-C12:1), EC 1.3.1.9
   NADH + H+ + trans-3-cis-5-dodecenoyl-[acyl-carrier protein] -> NAD + cis-dodec-5-enoyl-[acyl-carrier protein]  (cytosol)

351. 3-oxoacyl-[acyl-carrier-protein] synthase (n-C14:1), EC 2.3.1.41
   H+ + Malonyl-acyl-carrierprotein- + cis-dodec-5-enoyl-[acyl-carrier protein] -> CO2 + ACP + 3-oxo-cis-myristol-7-eoyl-[acyl-carrier protein]  (cytosol)

352. 3-oxoacyl-[acyl-carrier-protein] reductase (n-C14:1), EC 1.1.1.100
   NADPH + H+ + 3-oxo-cis-myristol-7-eoyl-[acyl-carrier protein] -> NADP + (R)-3-hydroxy-cis-myristol-7-eoyl-[acyl-carrier protein]  (cytosol)

353. enoyl-[acyl-carrier-protein] reductase (NADH) (n-C14:1), EC 1.3.1.9
   NADH + H+ + trans-3-cis-7-myristoleoyl-[acyl-carrier protein] -> NAD + Tetradecenoyl-ACP  (cytosol)

354. 3-oxoacyl-[acyl-carrier-protein] synthase (n-C16:1), EC 2.3.1.41
   H+ + Malonyl-acyl-carrierprotein- + Tetradecenoyl-ACP -> CO2 + ACP + 3-oxo-cis-palm-9-eoyl-[acyl-carrier protein]  (cytosol)

355. 3-oxoacyl-[acyl-carrier-protein] reductase (n-C16:1), EC 1.1.1.100
   NADPH + H+ + 3-oxo-cis-palm-9-eoyl-[acyl-carrier protein] -> NADP + (R)-3-hydroxy-cis-palm-9-eoyl-[acyl-carrier protein]  (cytosol)

356. enoyl-[acyl-carrier-protein] reductase (NADH) (n-C16:1), EC 1.3.1.9
   NADH + H+ + trans-3-cis-9-palmitoleoyl-[acyl-carrier protein] -> NAD + Hexadecenoyl-ACP  (cytosol)

357. 3-oxoacyl-[acyl-carrier-protein] synthase (n-C18:1), EC 2.3.1.41
   H+ + Malonyl-acyl-carrierprotein- + Hexadecenoyl-ACP -> CO2 + ACP + 3-oxo-cis-vacc-11-enoyl-[acyl-carrier protein]  (cytosol)

358. 3-oxoacyl-[acyl-carrier-protein] reductase (n-C18:1), EC 1.1.1.100
   NADPH + H+ + 3-oxo-cis-vacc-11-enoyl-[acyl-carrier protein] -> NADP + (R)-3-hydroxy-cis-vacc-11-enoyl-[acyl-carrier protein]  (cytosol)

359. enoyl-[acyl-carrier-protein] reductase (NADH) (n-C18:0), EC 1.3.1.9
   NADH + H+ + trans-octadec-2-enoyl-[acyl-carrier protein] -> NAD + Octadecanoyl-ACP  (cytosol)

360. enoyl-[acyl-carrier-protein] reductase (NADH) (n-C18:1), EC 1.3.1.9
   NADH + H+ + trans-3-cis-11-vacceoyl-[acyl-carrier protein] -> NAD + Octadecenoyl-ACP  (cytosol)

361. fatty-acid-CoA ligase (decanoate transport via vectoral Co-A coupling), EC 6.2.1.3
   ATP + CoA + H+ + Decanoate -> PPi + AMP + Decanoyl-CoA  (cytosol)

362. fatty-acid-CoA ligase (hexanoate transport via vectoral Co-A coupling), EC 6.2.1.3
   ATP + CoA + H+ + Hexanoate -> PPi + AMP + Hexanoyl-CoA  (cytosol)

363. fatty-acid-CoA ligase (octanoate transport via vectoral Co-A coupling), EC 6.2.1.3
   ATP + CoA + H+ + octanoate -> PPi + AMP + Octanoyl-CoA  (cytosol)

364. Glycerophosphodiester phosphodiesterase (Glycerophosphoserine), EC 3.1.4.46
   H2O + Glycerophosphoserine -> L-Serine + Glycerol-3-phosphate  (cytosol)

365. Phosphatidylserine syntase (Ecoli), EC 2.7.8.8
   L-Serine + CDP-diacylglycerol -> CMP + phosphatidylserine (Ecoli)  (cytosol)

366. Phosphatidylserine decarboxylase (Ecoli), EC 4.1.1.65
   H+ + phosphatidylserine (Ecoli) -> CO2 + Phosphatidylethanolamine (Ecoli)  (cytosol)

367. Lysophospholipase L1 (2-acylglycerophosphoethanolamine, n-C12:0) (periplasm), EC 3.1.1.5
   H2O + 1-Acyl-sn-glycero-3-phosphoethanolamine dodecanoyl -> H+ + Glycerophosphoethanolamine + ddca  (cytosol)

368. Lysophospholipase L1 (2-acylglycerophosphoethanolamine, n-C14:0) (periplasm), EC 3.1.1.5
   H2O + 1-Acyl-sn-glycero-3-phosphoethanolamine tetradecanoyl -> H+ + Glycerophosphoethanolamine + Myristic acid  (cytosol)

369. Lysophospholipase L1 (2-acylglycerophosphoethanolamine, n-C14:1) (periplasm), EC 3.1.1.5
   H2O + 1-Acyl-sn-glycero-3-phosphoethanolamine tetradec-7-enoyl -> H+ + Glycerophosphoethanolamine + tetradecenoate  (cytosol)

370. Lysophospholipase L1 (2-acylglycerophosphoethanolamine, n-C16:0) (periplasm), EC 3.1.1.5
   H2O + 1-Acyl-sn-glycero-3-phosphoethanolamine hexadecanoyl -> H+ + Palmitate + Glycerophosphoethanolamine  (cytosol)

371. Lysophospholipase L1 (2-acylglycerophosphoethanolamine, n-C16:1) (periplasm), EC 3.1.1.5
   H2O + 1-Acyl-sn-glycero-3-phosphoethanolamine hexadec-9-enoyl -> H+ + Glycerophosphoethanolamine + hexadecenoate  (cytosol)

372. Lysophospholipase L1 (2-acylglycerophosphoethanolamine, n-C18:0) (periplasm), EC 3.1.1.5
   H2O + H+ + L-2-Lysophosphatidylethanolamine -> Glycerophosphoethanolamine + ocdca  (cytosol)

373. Lysophospholipase L1 (2-acylglycerophosphoethanolamine, n-C18:1) (periplasm), EC 3.1.1.5
   H2O + L-2-Lysophosphatidylethanolamine -> H+ + Glycerophosphoethanolamine + octadecenoate  (cytosol)

374. Lysophospholipase L1 (2-acylglycerophosphoglycerol, n-C12:0) (periplasm), EC 3.1.1.5
   H2O + 1-Acyl-sn-glycero-3-phosphoglycerol dodecanoyl -> H+ + ddca + Glycerophosphoglycerol  (cytosol)

375. Glycerophosphodiester phosphodiesterase (Glycerophosphoglycerol), EC 3.1.4.46
   H2O + Glycerophosphoglycerol -> Glycerol-3-phosphate + Glycerol  (cytosol)

376. Lysophospholipase L1 (2-acylglycerophosphoglycerol, n-C14:0) (periplasm), EC 3.1.1.5
   H2O + 1-Acyl-sn-glycero-3-phosphoglycerol tetradecanoyl -> H+ + Glycerophosphoglycerol + Myristic acid  (cytosol)

377. Lysophospholipase L1 (2-acylglycerophosphoglycerol, n-C14:1) (periplasm), EC 3.1.1.5
   H2O + 1-Acyl-sn-glycero-3-phosphoglycerol tetradec-7-enoyl -> H+ + Glycerophosphoglycerol + tetradecenoate  (cytosol)

378. Lysophospholipase L1 (2-acylglycerophosphoglycerol, n-C16:0) (periplasm), EC 3.1.1.5
   H2O + 1-Acyl-sn-glycero-3-phosphoglycerol hexadecanoyl -> H+ + Palmitate + Glycerophosphoglycerol  (cytosol)

379. Lysophospholipase L1 (2-acylglycerophosphoglycerol, n-C16:1) (periplasm), EC 3.1.1.5
   H2O + 1-Acyl-sn-glycero-3-phosphoglycerol hexadec-9-enoyl -> H+ + Glycerophosphoglycerol + hexadecenoate  (cytosol)

380. Lysophospholipase L1 (2-acylglycerophosphoglycerol, n-C18:0) (periplasm), EC 3.1.1.5
   H2O + 1-Acyl-sn-glycero-3-phosphoglycerol octadecanoyl -> H+ + ocdca + Glycerophosphoglycerol  (cytosol)

381. Lysophospholipase L1 (2-acylglycerophosphoglycerol, n-C18:1) (periplasm), EC 3.1.1.5
   H2O + 1-Acyl-sn-glycero-3-phosphoglycerol octadec-11-enoyl -> H+ + Glycerophosphoglycerol + octadecenoate  (cytosol)

382. Lysophospholipase L2 (2-acylglycerophosphotidate, n-C12:0), EC 3.1.1.5
   H2O + 2-dodecanoyl-sn-glycerol 3-phosphate -> H+ + Glycerol-3-phosphate + ddca  (cytosol)

383. Lysophospholipase L2 (2-acylglycerophosphotidate, n-C14:0), EC 3.1.1.5
   H2O + 2-tetradecanoyl-sn-glycerol 3-phosphate -> H+ + Glycerol-3-phosphate + Myristic acid  (cytosol)

384. Lysophospholipase L2 (2-acylglycerophosphotidate, n-C14:1), EC 3.1.1.5
   H2O + 2-tetradec-7-enoyl-sn-glycerol 3-phosphate -> H+ + Glycerol-3-phosphate + tetradecenoate  (cytosol)

385. Lysophospholipase L2 (2-acylglycerophosphotidate, n-C16:0), EC 3.1.1.5
   H2O + 2-hexadecanoyl-sn-glycerol 3-phosphate -> H+ + Glycerol-3-phosphate + Palmitate  (cytosol)

386. Lysophospholipase L2 (2-acylglycerophosphotidate, n-C16:1), EC 3.1.1.5
   H2O + 2-hexadec-9-enoyl-sn-glycerol 3-phosphate -> H+ + Glycerol-3-phosphate + hexadecenoate  (cytosol)

387. Lysophospholipase L2 (2-acylglycerophosphotidate, n-C18:0), EC 3.1.1.5
   H2O + 2-octadecanoyl-sn-glycerol 3-phosphate -> H+ + Glycerol-3-phosphate + ocdca  (cytosol)

388. Lysophospholipase L2 (2-acylglycerophosphotidate, n-C18:1), EC 3.1.1.5
   H2O + 2-octadec-11-enoyl-sn-glycerol 3-phosphate -> H+ + Glycerol-3-phosphate + octadecenoate  (cytosol)

389. Lysophospholipase L2 (2-acylglycerophosphoethanolamine, n-C12:0), EC 3.1.1.5
   H2O + 2-Acyl-sn-glycero-3-phosphoethanolamine dodecanoyl -> H+ + Glycerophosphoethanolamine + ddca  (cytosol)

390. Lysophospholipase L2 (2-acylglycerophosphoethanolamine, n-C14:0), EC 3.1.1.5
   H2O + 2-Acyl-sn-glycero-3-phosphoethanolamine tetradecanoyl -> H+ + Glycerophosphoethanolamine + Myristic acid  (cytosol)

391. Lysophospholipase L2 (2-acylglycerophosphoethanolamine, n-C14:1), EC 3.1.1.5
   H2O + 2-Acyl-sn-glycero-3-phosphoethanolamine tetradec-7-enoyl -> H+ + Glycerophosphoethanolamine + tetradecenoate  (cytosol)

392. Lysophospholipase L2 (2-acylglycerophosphoethanolamine, n-C16:0), EC 3.1.1.5
   H2O + 2-Acyl-sn-glycero-3-phosphoethanolamine (n-C16:0) -> H+ + Palmitate + Glycerophosphoethanolamine  (cytosol)

393. Lysophospholipase L2 (2-acylglycerophosphoethanolamine, n-C16:1), EC 3.1.1.5
   H2O + 2-Acyl-sn-glycero-3-phosphoethanolamine hexadec-9-enoyl -> H+ + Glycerophosphoethanolamine + hexadecenoate  (cytosol)

394. Lysophospholipase L2 (2-acylglycerophosphoethanolamine, n-C18:0), EC 3.1.1.5
   H2O + 2-Acyl-sn-glycero-3-phosphoethanolamine (n-C18:0) -> H+ + Glycerophosphoethanolamine + ocdca  (cytosol)

395. Lysophospholipase L2 (2-acylglycerophosphoethanolamine, n-C18:1), EC 3.1.1.5
   H2O + 2-Acyl-sn-glycero-3-phosphoethanolamine octadec-11-enoyl -> H+ + Glycerophosphoethanolamine + octadecenoate  (cytosol)

396. Lysophospholipase L2 (2-acylglycerophosphoglycerol, n-C12:0), EC 3.1.1.5
   H2O + 2-Acyl-sn-glycero-3-phosphoglycerol dodecanoyl -> H+ + ddca + Glycerophosphoglycerol  (cytosol)

397. Lysophospholipase L2 (2-acylglycerophosphoglycerol, n-C14:0), EC 3.1.1.5
   H2O + 2-Acyl-sn-glycero-3-phosphoglycerol tetradecanoyl -> H+ + Glycerophosphoglycerol + Myristic acid  (cytosol)

398. Lysophospholipase L2 (2-acylglycerophosphoglycerol, n-C14:1), EC 3.1.1.5
   H2O + 2-Acyl-sn-glycero-3-phosphoglycerol tetradec-7-enoyl -> H+ + Glycerophosphoglycerol + tetradecenoate  (cytosol)

399. Lysophospholipase L2 (2-acylglycerophosphoglycerol, n-C16:0), EC 3.1.1.5
   H2O + 2-Acyl-sn-glycero-3-phosphoglycerol hexadecanoyl -> H+ + Palmitate + Glycerophosphoglycerol  (cytosol)

400. Lysophospholipase L2 (2-acylglycerophosphoglycerol, n-C16:1), EC 3.1.1.5
   H2O + 2-Acyl-sn-glycero-3-phosphoglycerol hexadec-9-enoyl -> H+ + Glycerophosphoglycerol + hexadecenoate  (cytosol)

401. Lysophospholipase L2 (2-acylglycerophosphoglycerol, n-C18:0), EC 3.1.1.5
   H2O + 2-Acyl-sn-glycero-3-phosphoglycerol octadecanoyl -> H+ + ocdca + Glycerophosphoglycerol  (cytosol)

402. Lysophospholipase L2 (2-acylglycerophosphoglycerol, n-C18:1), EC 3.1.1.5
   H2O + 2-Acyl-sn-glycero-3-phosphoglycerol octadec-11-enoyl -> H+ + Glycerophosphoglycerol + octadecenoate  (cytosol)

403. Lysyl-tRNA synthetase, EC 6.1.1.6
   ATP + L-Lysine + H+ + tRNA(Lys) -> PPi + AMP + L-Lysine-tRNA (Lys)  (cytosol)

404. murein L,D-carboxypeptidase (murein5px4p) (periplasm), EC 3.4.17.13
   H2O + two disacharide linked murein units, pentapeptide crosslinked tetrapeptide (A2pm->D-ala) (middle of chain) <-> Ala-Ala + two disacharide linked murein units, tripeptide crosslinked tetrapeptide (A2pm->D-ala) (middle of chain)  (cytosol)

405. murein L,D-carboxypeptidase (murein5p5p) (periplasm), EC 3.4.17.13
   H2O + two linked disacharide pentapeptide murein units (uncrosslinked, middle of chain) <-> Ala-Ala + two linked disacharide pentapeptide and tripeptide murein units (uncrosslinked, middle of chain)  (cytosol)

406. murein L,D-carboxypeptidase (murein5px3p) (periplasm), EC 3.4.17.13
   H2O + two disacharide linked murein units, pentapeptide corsslinked tripeptide (A2pm->A2pm) (middle of chain) <-> Ala-Ala + two disacharide linked murein units, tripeptide crosslinked tripeptide (A2pm->A2pm) (middle of chain)  (cytosol)

407. 5'-nucleotidase (dIMP), EC 3.1.3.5
   H2O + dIMP -> Phosphate + H+ + Deoxyinosine  (cytosol)

408. Nucleoside triphosphate tripolyhydrolase, EC 3.1.5.1
   H2O + GTP -> H+ + Guanosine + Triphosphate  (cytosol)

409. phosphoadenylyl-sulfate reductase (glutaredoxin), EC 1.8.4.8
   3-phosphoadenylylsulfate + glutaredoxin (reduced) -> Adenosine 3-5-bisphosphate + Sulfite + glutaredoxin (oxidized)  (cytosol)

410. Adenosine 3',5'-bisphosphate 3'(2')-phosphohydrolase, EC 3.1.3.7
   H2O + Adenosine 3-5-bisphosphate -> Phosphate + AMP + H+  (cytosol)

411. polyphosphate kinase, EC 2.7.4.1
   ATP + Phosphate + H+ <-> ADP + PPi  (cytosol)

412. UDP-N-acetyl-D-glucosamine pyrophosphohydrolase (periplasm), EC 3.6.1.45
   H2O + UDP-N-acetylglucosamine -> UMP + N-Acetyl-D-glucosamine1-phosphate  (cytosol)

413. N-acetyl-D-glucosamine 1-phosphatase (periplasm), EC 3.1.3.10
   H2O + N-Acetyl-D-glucosamine1-phosphate -> Phosphate + H+ + N-Acetyl-D-glucosamine  (cytosol)

414. UDPgalactose pyrophosphohydrolase, EC 3.6.1.45
   H2O + UDP-galactose -> UMP + D-Galactose 1-phosphate  (cytosol)

415. UDP-D-glucuronate pyrophosphohydrolase (periplasm), EC 3.6.1.45
   H2O + UDPglucuronate -> UMP + D-Glucuronate 1-phosphate  (cytosol)

416. L-sorbitol dehydrogenase (L-sorbose-producing), EC 1.1.1.14
   NADH + H+ + L-Sorbose -> NAD + D-Gulitol  (cytosol)

417. 1,4-alpha-glucan branching enzyme, EC 2.4.1.18
   Amylose <-> Glycogen  (cytosol)

418. cpd00155 phosphorylase, EC 2.4.1.1
   Phosphate + H+ + Glycogen <-> Glucose-1-phosphate + glycogen(n-1)  (cytosol)

419. glycogen phosphorylase, EC 2.4.1.1
   Phosphate + H+ + branching glycogen <-> Glucose-1-phosphate + glycogen(n-1)branch  (cytosol)

420. glycogen synthase (ADPGlc), EC 2.4.1.21
   ADPglucose + glycogen(n-1) <-> ADP + Glycogen  (cytosol)

421. 1,4-alpha-glucan branching enzyme (glycogen -> bglycogen), EC 2.4.1.18
   Glycogen <-> branching glycogen  (cytosol)

422. glycogen synthase (UDPGlc), EC 2.4.1.11
   UDP-glucose + glycogen(n-1) <-> UDP + Glycogen  (cytosol)

423. fatty-acid--CoA ligase (n-C26:0), peroxisomal, EC 6.2.1.3
   ATP + CoA + H+ + hexacosanoate -> PPi + AMP + Hexacosanoyl-CoA  (cytosol)

424. fatty-acid--CoA ligase (n-C24:0), peroxisomal, EC 6.2.1.3
   ATP + CoA + H+ + tetracosanoate -> PPi + AMP + Lignoceroyl-CoA  (cytosol)

425. fatty-acid--CoA ligase (octadecynoate), EC 6.2.1.3
   ATP + CoA + H+ + octadecynoate -> PPi + AMP + Octadecynoyl-CoA  (cytosol)

426. NADH dehydrogenase, mitochondrial, EC 1.6.99.3
   NADH + H+ + Ubiquinone-6 -> NAD + Ubiquinol-6  (cytosol)

427. biotin synthase, EC 2.8.1.6
   S + Dethiobiotin -> 2 H+ + BIOT  (cytosol)

428. cytosine 5-methyltransferase, EC 2.1.1.37
   S-Adenosyl-L-methionine + Cytosine -> S-Adenosyl-homocysteine + H+ + 5-Methylcytosine  (cytosol)

429. dihydroxy-acid dehydratase (2,3-dihydroxy-3-methylpentanoate), EC 4.2.1.9
   2,3-Dihydroxy-3-methylvalerate -> H2O + (R)-2-Oxo-3-methylpentanoate  (cytosol)

430. alpha-amylase, EC 3.2.1.1
   Starch <-> Dextrin  (cytosol)

431. Salicin 6-phosphate glucohydrolase, EC 3.2.1.86
   H2O + Salicin-6P -> D-glucose-6-phosphate + Saligenin  (cytosol)

432. xylan 1,4-beta-xylosidase, EC 3.2.1.37
   H2O + 1,4-beta-D-Xylan <-> Xylose  (cytosol)

433. dCMP deaminase (CMP), EC 3.5.4.12
   H2O + CMP + H+ -> NH3 + UMP  (cytosol)

434. NAD kinase (GTP), EC 2.7.1.23
   NAD + GTP -> NADP + GDP  (cytosol)

435. NAD kinase (dGTP), EC 2.7.1.23
   NAD + dGTP -> NADP + dGDP  (cytosol)

436. NAD kinase (dTTP), EC 2.7.1.23
   NAD + TTP -> NADP + dTDP  (cytosol)

437. 2,3-diketo-5-methylthio-1-phosphopentane degradation reaction
   3 H2O + 2,3-diketo5-methylthio-1-phosphopentane -> Phosphate + Formate + 7 H+ + 4-methylthio 2-oxobutyrate  (cytosol)

438. cob(I)alamin adenosyltransferase, EC 2.5.1.17
   H2O + ATP + Cbl <-> Phosphate + PPi + Calomide  (cytosol)

439. CDP-glycerol:poly(glycerophosphate) glycerophosphotransferase, EC 2.7.8.12
   45 CDPglycerol + N-Acetyl-beta-D-mannosaminyl-1,4-N-acetyl-D- glucosaminyldiphosphoundecaprenol -> 45 CMP + Prenol-45n teichoic acid  (cytosol)

440. Teichoic acid (unsubstituted) export, EC 3.6.3.40
   Prenol-45n teichoic acid + Peptidoglycan polymer (n-1 subunits) -> Undecaprenylphosphate + glycerol teichoic acid (n=45), linked, unsubstituted  (cytosol)

441. Teichoic acid (D-alanine substituted) export, EC 3.6.3.40
   Prenol-45n teichoic acid-alanine substituted + Peptidoglycan polymer (n-1 subunits) -> Undecaprenylphosphate + glycerol teichoic acid (n=45), linked, D-ala substituted  (cytosol)

442. isoheptadecanoyl-phosphatidylserine decarboxylase, EC 4.1.1.65
   CO2 + Diisoheptadecanoylphosphatidylethanolamine -> 2 H+ + Diisoheptadecanoylphosphatidylserine  (cytosol)

443. anteisoheptadecanoyl-phosphatidylserine decarboxylase, EC 4.1.1.65
   CO2 + Dianteisoheptadecanoylphosphatidylethanolamine -> 2 H+ + Dianteisoheptadecanoylphosphatidylserine  (cytosol)

444. isotetradecanoyl-phosphatidylserine decarboxylase, EC 4.1.1.65
   CO2 + Diisotetradecanoylphosphatidylethanolamine -> 2 H+ + Diisotetradecanoylphosphatidylserine  (cytosol)

445. isopentadecanoyl-phosphatidylserine decarboxylase, EC 4.1.1.65
   CO2 + Diisopentadecanoylphosphatidylethanolamine -> 2 H+ + Diisopentadecanoylphosphatidylserine  (cytosol)

446. anteisopentadecanoyl-phosphatidylserine decarboxylase, EC 4.1.1.65
   CO2 + Dianteisopentadecanoylphosphatidylethanolamine -> 2 H+ + Dianteisopentadecanoylphosphatidylserine  (cytosol)

447. isohexadecanoyl-phosphatidylserine decarboxylase, EC 4.1.1.65
   CO2 + Diisohexadecanoylphosphatidylethanolamine -> 2 H+ + Diisohexadecanoylphosphatidylserine  (cytosol)

448. isoheptadecanoyl-Diacylglycerol kinase, EC 2.7.1.107
   ATP + 1,2-Diisoheptadecanoyl-sn-glycerol -> ADP + 1,2-diisoheptadecanoyl-sn-glycerol 3-phosphate  (cytosol)

449. anteisoheptadecanoyl-Diacylglycerol kinase, EC 2.7.1.107
   ATP + 1,2-Dianteisoheptadecanoyl-sn-glycerol -> ADP + 1,2-dianteisoheptadecanoyl-sn-glycerol 3-phosphate  (cytosol)

450. isotetradecanoyl-Diacylglycerol kinase, EC 2.7.1.107
   ATP + 1,2-Diisotetradecanoyl-sn-glycerol -> ADP + 1,2-diisotetradecanoyl-sn-glycerol 3-phosphate  (cytosol)

451. isopentadecanoyl-Diacylglycerol kinase, EC 2.7.1.107
   ATP + 1,2-Diisopentadecanoyl-sn-glycerol -> ADP + 1,2-diisopentadecanoyl-sn-glycerol 3-phosphate  (cytosol)

452. anteisopentadecanoyl-Diacylglycerol kinase, EC 2.7.1.107
   ATP + 1,2-Dianteisopentadecanoyl-sn-glycerol -> ADP + 1,2-dianteisopentadecanoyl-sn-glycerol 3-phosphate  (cytosol)

453. isohexadecanoyl-Diacylglycerol kinase, EC 2.7.1.107
   ATP + 1,2-Diisohexadecanoyl-sn-glycerol -> ADP + 1,2-diisohexadecanoyl-sn-glycerol 3-phosphate  (cytosol)

454. palmitoyl-lipoteichoic acid synthesis (n=24), linked, unsubstituted, EC 2.7.8.12
   24 CDPglycerol + Diglucosyl-1,2 dipalmitoylglycerol -> 24 CMP + Palmitoyllipoteichoic acid (n=24), linked, unsubstituted  (cytosol)

455. myristoyl-lipoteichoic acid synthesis (n=24), linked, unsubstituted, EC 2.7.8.12
   24 CDPglycerol + Diglucosyl-1,2 dimyristoylglycerol -> 24 CMP + Myristoyllipoteichoic acid (n=24), linked, unsubstituted  (cytosol)

456. stearoyl-lipoteichoic acid synthesis (n=24), linked, unsubstituted, EC 2.7.8.12
   24 CDPglycerol + Diglucosyl-1,2 distearoylglycerol -> 24 CMP + Stearoyllipoteichoic acid (n=24), linked, unsubstituted  (cytosol)

457. isoheptadecanoyl-lipoteichoic acid synthesis (n=24), linked, unsubstituted, EC 2.7.8.12
   24 CDPglycerol + Diglucosyl-1,2 diisoheptadecanoylglycerol -> 24 CMP + Isoheptadecanoyllipoteichoic acid (n=24), linked, unsubstituted  (cytosol)

458. anteisoheptadecanoyl-lipoteichoic acid synthesis (n=24), linked, unsubstituted, EC 2.7.8.12
   24 CDPglycerol + Diglucosyl-1,2 dianteisoheptadecanoylglycerol -> 24 CMP + Anteisoheptadecanoyllipoteichoic acid (n=24), linked, unsubstituted  (cytosol)

459. isotetradecanoyl-lipoteichoic acid synthesis (n=24), linked, unsubstituted, EC 2.7.8.12
   24 CDPglycerol + Diglucosyl-1,2 diisotetradecanoylglycerol -> 24 CMP + Isotetradecanoyllipoteichoic acid (n=24), linked, unsubstituted  (cytosol)

460. isopentadecanoyl-lipoteichoic acid synthesis (n=24), linked, unsubstituted, EC 2.7.8.12
   24 CDPglycerol + Diglucosyl-1,2 diisopentadecanoylglycerol -> 24 CMP + Isopentadecanoyllipoteichoic acid (n=24), linked, unsubstituted  (cytosol)

461. anteisopentadecanoyl-lipoteichoic acid synthesis (n=24), linked, unsubstituted, EC 2.7.8.12
   24 CDPglycerol + Diglucosyl-1,2 dianteisopentadecanoylglycerol -> 24 CMP + Anteisopentadecanoyllipoteichoic acid (n=24), linked, unsubstituted  (cytosol)

462. isohexadecanoyl-lipoteichoic acid synthesis (n=24), linked, unsubstituted, EC 2.7.8.12
   24 CDPglycerol + Diglucosyl-1,2 diisohexadecanoylglycerol -> 24 CMP + Isohexadecanoyllipoteichoic acid (n=24), linked, unsubstituted  (cytosol)

463. Ferrochelatase
   Protoporphyrin + Iron(II) mycobactin T <-> Heme + 2 H+ + mycobactin T  (cytosol)

464. ferrochelatase
   Fe2+ + Protoporphyrin <-> Heme + 2 H+  (cytosol)

465. Mycobactin Fe transfer
   Iron(II) mycobactin T <-> Fe2+ + mycobactin T  (cytosol)

466. 3-dehydroquinate dehydratase
   5-Dehydroquinate -> H2O + 5-Dehydroshikimate  (cytosol)

467. Shikimate:NADP+ 5-oxidoreductase, EC 1.1.1.25
   NADPH + H+ + 5-Dehydroshikimate -> NADP + Shikimate  (cytosol)

468. S-Adenosyl-L-methionine:tRNA (uracil-5-)-methyltransferase, EC 2.1.1.35
   S-Adenosyl-L-methionine + tRNA uridine -> S-Adenosyl-homocysteine + H+ + tRNA containing thymine  (cytosol)

469. S-Adenosyl-L-methionine:tRNA (guanine-N1-)-methyltransferase, EC 2.1.1.31
   S-Adenosyl-L-methionine + tRNA guanine -> S-Adenosyl-homocysteine + H+ + tRNA containing N1-methylguanine  (cytosol)

470. S-Adenosyl-L-methionine:tRNA (guanine-N7-)-methyltransferase, EC 2.1.1.33
   S-Adenosyl-L-methionine + tRNA guanine -> S-Adenosyl-homocysteine + tRNA containing N7-methylguanine  (cytosol)

471. 4-(phosphonooxy)threonine:NAD oxidoreductase, EC 1.1.1.262
   NAD + 4-(Phosphonooxy)-threonine <-> NADH + CO2 + 3-Amino-2-oxopropyl phosphate  (cytosol)

472. S-Adenosyl-L-methionine:tRNA (uracil-5-)-methyltransferase, EC 2.1.1.35
   S-Adenosyl-L-methionine + tRNA UpsiC -> S-Adenosyl-homocysteine + H+ + tRNA TpsiC  (cytosol)

473. adenine phosphoribosyltransferase, EC 2.4.2.7
   PPi + AICAR <-> PRPP + C04051  (cytosol)

474. 3-Hydroxybutyryl-CoA-hydratase
   H2O + Crotonyl-CoA <-> 3-Hydroxybutyryl-CoA  (cytosol)

475. 3-Hydroxybutyryl-CoA-reductase
   NAD + 3-Hydroxybutyryl-CoA <-> NADH + H+ + Acetoacetyl-CoA  (cytosol)

476. ferredoxin-NADP reductase, EC 1.18.1.2
   NADP + H+ + ferrodoxin (reduced form 4:2) <-> NADPH + ferrodoxin (oxidized form 4:2)  (cytosol)

477. NADH dehydrogenase (methylmenaquinone7 & no proton), EC 1.6.99.3
   NADH + H+ + methylmenaquinone 7 -> NAD + methymenaquinol 7  (cytosol)

478. proline oxidase, EC 1.5.1.2
   L-Proline + Ubiquinone-8 -> H+ + 1-Pyrroline-5-carboxylate + Ubiquinol-8  (cytosol)

479. Peptidoglycan subunit synthesis
   2 Undecaprenyl-diphospho-N-acetylmuramoyl--N-acetylglucosamine-L-ala-D-glu-meso-2-6-diaminopimeloyl-D-ala-D-ala -> 2 H+ + 2 Bactoprenyl diphosphate + two linked disacharide pentapeptide murein units (uncrosslinked, middle of chain)  (cytosol)

480. [enzyme]-S-sulfanylcysteine:tRNA-uridine sulfurtransferase(ATP-hydrolysing), EC 2.8.1.4
   ATP + tRNA uridine + C15812 <-> PPi + AMP + C15811 + tRNA containing s2U  (cytosol)

481. 3-sulfolactate:NAD+ oxidoreductase, EC 1.1.1.272
   NADH + H+ + 3-Sulfopyruvate <-> NAD + 3-Sulfolactate  (cytosol)

482. ATP:[protein]-L-tyrosine O-phosphotransferase (receptor-type), EC 2.7.10.1, 2.7.10.2, 2.7.12.1, 2.7.12.2
   ATP + Protein tyrosine -> ADP + Protein tyrosine phosphate  (cytosol)

483. Protein-tyrosine-phosphate phosphohydrolase, EC 3.1.3.48
   H2O + Protein tyrosine phosphate -> Phosphate + H+ + Protein tyrosine  (cytosol)